# Pyrimidine metabolism - Nanchangia anserum
KEGG pathway wik00240
Organism: Nanchangia anserum (Prokaryotes > Bacteria > Actinomycetota > Nanchangia)
Derived from the reference map by orthology, which does not show that the pathway is active here.
Class: Metabolism > Nucleotide metabolism

Deoxyribonucleotide biosynthesis, ADP/GDP/CDP/UDP => dATP/dGTP/dCTP/dUTP (module M00053, complete in this genome)
1. ADP => dADP. dADP + Thioredoxin disulfide + H2O <=> Thioredoxin + ADP (R02017, EC 1.17.4.1). Catalysed by ribonucleoside-diphosphate reductase alpha chain: nrdE (H8R18_00930); ribonucleoside-diphosphate reductase beta chain: nrdF (H8R18_07460).
2. dADP => dATP. ATP + dADP <=> ADP + dATP (R01137, EC 2.7.4.6). Catalysed by nucleoside-diphosphate kinase: ndk (H8R18_05565).
3. New starting compound: GDP => dGDP. dGDP + Thioredoxin disulfide + H2O <=> GDP + Thioredoxin (R02019, EC 1.17.4.1). Catalysed by ribonucleoside-diphosphate reductase alpha chain: nrdE; ribonucleoside-diphosphate reductase beta chain: nrdF.
4. dGDP => dGTP. ATP + dGDP <=> ADP + dGTP (R01857, EC 2.7.4.6). Catalysed by nucleoside-diphosphate kinase: ndk.
5. New starting compound: CDP => dCDP. dCDP + Thioredoxin disulfide + H2O <=> Thioredoxin + CDP (R02024, EC 1.17.4.1). Catalysed by ribonucleoside-diphosphate reductase alpha chain: nrdE; ribonucleoside-diphosphate reductase beta chain: nrdF.
6. dCDP <=> dCTP. ATP + dCDP <=> ADP + dCTP (R02326, EC 2.7.4.6). Catalysed by nucleoside-diphosphate kinase: ndk.
7. New starting compound: UDP => dUDP. dUDP + Thioredoxin disulfide + H2O <=> Thioredoxin + UDP (R02018, EC 1.17.4.1). Catalysed by ribonucleoside-diphosphate reductase alpha chain: nrdE; ribonucleoside-diphosphate reductase beta chain: nrdF.
8. dUDP <=> dUTP. ATP + dUDP <=> ADP + dUTP (R02331, EC 2.7.4.6). Catalysed by nucleoside-diphosphate kinase: ndk.

De novo pyrimidine biosynthesis, glutamine (+ PRPP) => UMP (module M00051, partly present)
1. L-Glutamine => Carbamoyl phosphate. 2 ATP + L-Glutamine + HCO3- + H2O <=> 2 ADP + Orthophosphate + L-Glutamate + Carbamoyl phosphate (R00575, EC 6.3.5.5). Catalysed by carbamoyl-phosphate synthase small subunit: carA (H8R18_04335).
2. Carbamoyl phosphate => N-Carbamoyl-L-aspartate. Carbamoyl phosphate + L-Aspartate <=> Orthophosphate + N-Carbamoyl-L-aspartate (R01397, EC 2.1.3.2). Catalysed by aspartate carbamoyltransferase catalytic subunit: H8R18_04325.
3. N-Carbamoyl-L-aspartate <=> (S)-Dihydroorotate. (S)-Dihydroorotate + H2O <=> N-Carbamoyl-L-aspartate (R01993, EC 3.5.2.3). Catalysed by dihydroorotase: H8R18_04330.
4. (S)-Dihydroorotate <=> Orotate. (S)-Dihydroorotate + Quinone <=> Orotate + Hydroquinone (R01868, EC 1.3.5.2). Catalysed by dihydroorotate dehydrogenase: H8R18_04715.
5. Orotate + 5-Phospho-alpha-D-ribose 1-diphosphate <=> Orotidine 5'-phosphate. Orotidine 5'-phosphate + Diphosphate <=> Orotate + 5-Phospho-alpha-D-ribose 1-diphosphate (R01870, EC 2.4.2.10). Catalysed by orotate phosphoribosyltransferase: H8R18_07770.
6. Orotidine 5'-phosphate => UMP. Orotidine 5'-phosphate <=> UMP + CO2 (R00965, EC 4.1.1.23). Catalysed by orotidine-5'-phosphate decarboxylase: pyrF (H8R18_04345).

Pyrimidine deoxyribonucleotide biosynthesis, UDP => dTTP (module M00938, partly present)
1. UDP => dUDP. Reaction R02018 (nrdE, nrdF), as in step 7 of module M00053.
2. dUDP <=> dUTP. Reaction R02331 (ndk), as in step 8 of module M00053.
3. dUTP => dUMP. Reaction R02100. No gene is listed for this step.
4. dUMP => dTMP. dUMP + 5,10-Methylenetetrahydrofolate <=> Dihydrofolate + dTMP (R02101, EC 2.1.1.45). Catalysed by thymidylate synthase: H8R18_05095.
5. dTMP => dTDP. ATP + dTMP <=> ADP + dTDP (R02094, EC 2.7.4.9). Catalysed by dTMP kinase: tmk (H8R18_00170).
6. dTDP <=> dTTP. ATP + dTDP <=> ADP + dTTP (R02093, EC 2.7.4.6). Catalysed by nucleoside-diphosphate kinase: ndk.

Pyrimidine ribonucleotide biosynthesis, UMP => UDP/UTP,CDP/CTP (module M00052, partly present)
1. UMP <=> UDP. ATP + UMP <=> ADP + UDP (R00158, EC 2.7.4.22). Catalysed by uridylate kinase: H8R18_05450.
2. UDP <=> UTP. ATP + UDP <=> ADP + UTP (R00156, EC 2.7.4.6). Catalysed by nucleoside-diphosphate kinase: ndk.
3. UTP => CTP. Reaction R00571 or R00573. No gene is listed for this step.
4. CTP <=> CDP. ATP + CDP <=> ADP + CTP (R00570, EC 2.7.4.6). Catalysed by nucleoside-diphosphate kinase: ndk.

Further reactions
* Uracil => UMP. UMP + Diphosphate <=> Uracil + 5-Phospho-alpha-D-ribose 1-diphosphate (R00966, EC 2.4.2.9). Catalysed by uracil phosphoribosyltransferase: upp (H8R18_08055); pyrimidine operon attenuation protein / uracil phosphoribosyltransferase: pyrR (H8R18_04320).
* UMP => Uridine. UMP + H2O <=> Uridine + Orthophosphate (R00963, EC 3.1.3.5). Catalysed by 5'-nucleotidase: H8R18_07760.
* Uridine => UMP. ATP + Uridine <=> ADP + UMP (R00964, EC 2.7.1.48). Catalysed by uridine kinase: udk (H8R18_08490).
* Uridine => UMP. UTP + Uridine <=> UDP + UMP (R00967). Catalysed by uridine kinase: udk.
* Uridine => UMP. GTP + Uridine <=> GDP + UMP (R00968, EC 2.7.1.48). Catalysed by uridine kinase: udk.
* Uridine => UMP. ITP + Uridine <=> IDP + UMP (R00970). Catalysed by uridine kinase: udk.
* Uridine => Uracil. Uridine + H2O <=> Uracil + D-Ribose (R01080, EC 3.2.2.3). Catalysed by inosine/uridine nucleosidase: H8R18_05055.
* Uridine => UMP. dGTP + Uridine <=> dGDP + UMP (R01880). Catalysed by uridine kinase: udk.
* Uridine => UMP. dTTP + Uridine <=> dTDP + UMP (R02097). Catalysed by uridine kinase: udk.
* Uridine => UMP. dCTP + Uridine <=> dCDP + UMP (R02327). Catalysed by uridine kinase: udk.
* Uridine => UMP. dUTP + Uridine <=> dUDP + UMP (R02332). Catalysed by uridine kinase: udk.
* dUMP => dUDP. ATP + dUMP <=> ADP + dUDP (R02098, EC 2.7.4.9). Catalysed by dTMP kinase: tmk.
* dUMP => Deoxyuridine. dUMP + H2O <=> Deoxyuridine + Orthophosphate (R02102, EC 3.1.3.5). Catalysed by 5'-nucleotidase: H8R18_07760.
* dTMP => Thymidine. dTMP + H2O <=> Thymidine + Orthophosphate (R01569, EC 3.1.3.5). Catalysed by 5'-nucleotidase: H8R18_07760.
* dTTP => dTMP. dTTP + H2O <=> dTMP + Diphosphate (R11323, EC 3.6.1.-). Catalysed by nucleoside triphosphate pyrophosphatase: maf (H8R18_01735).
* UTP => UMP. UTP + H2O <=> UMP + Diphosphate (R00662, EC 3.6.1.-). Catalysed by nucleoside triphosphate pyrophosphatase: maf.
* CTP => CMP. CTP + H2O <=> CMP + Diphosphate (R00515, EC 3.6.1.-). Catalysed by nucleoside triphosphate pyrophosphatase: maf.
* Cytidine => CMP. ATP + Cytidine <=> ADP + CMP (R00513, EC 2.7.1.48). Catalysed by uridine kinase: udk.
* CMP => Cytidine. CMP + H2O <=> Cytidine + Orthophosphate (R00511, EC 3.1.3.5). Catalysed by 5'-nucleotidase: H8R18_07760.
* Cytidine => CMP. UTP + Cytidine <=> UDP + CMP (R00516). Catalysed by uridine kinase: udk.
* CMP <=> CDP. ATP + CMP <=> ADP + CDP (R00512, EC 2.7.4.25). Catalysed by CMP/dCMP kinase: cmk (H8R18_04035).
* dCMP => Deoxycytidine. dCMP + H2O <=> Deoxycytidine + Orthophosphate (R01664, EC 3.1.3.5). Catalysed by 5'-nucleotidase: H8R18_07760.
* dCMP <=> dCDP. ATP + dCMP <=> ADP + dCDP (R01665, EC 2.7.4.25). Catalysed by CMP/dCMP kinase: cmk.
* 2'-Deoxy-5-hydroxymethylcytidine-5'-diphosphate => 2'-Deoxy-5-hydroxymethylcytidine-5'-triphosphate. 2'-Deoxy-5-hydroxymethylcytidine-5'-diphosphate + ATP <=> 2'-Deoxy-5-hydroxymethylcytidine-5'-triphosphate + ADP (R00139, EC 2.7.4.6). Catalysed by nucleoside-diphosphate kinase: ndk.
* dCTP => dUTP. dCTP + H2O <=> dUTP + Ammonia (R02325, EC 3.5.4.13). Catalysed by dCTP deaminase: H8R18_06995.
* Cytidine => CMP. GTP + Cytidine <=> GDP + CMP (R00517, EC 2.7.1.48). Catalysed by uridine kinase: udk.
* Cytidine => CMP. dATP + Cytidine <=> dADP + CMP (R01548). Catalysed by uridine kinase: udk.
* Cytidine => CMP. dGTP + Cytidine <=> dGDP + CMP (R02091). Catalysed by uridine kinase: udk.
* Cytidine => CMP. dCTP + Cytidine <=> dCDP + CMP (R02371). Catalysed by uridine kinase: udk.
* Cytidine => CMP. dUTP + Cytidine <=> dUDP + CMP (R02372). Catalysed by uridine kinase: udk.

Modules complete in this genome
* Deoxyribonucleotide biosynthesis, ADP/GDP/CDP/UDP => dATP/dGTP/dCTP/dUTP (M00053)
